Lipoprotein biosynthesis (signal peptide cleavage) in Bifidobacterium magnum

Class: Protein modification. Proteins placed by automatic annotation (unreviewed entries).

Other members. Genes: lspA (BMAGN_0956, A0A087BDU2)
